Organism: Avicennia marina
Source: MapMan bin assignment (PLAZA 5.0)

Component TAC5 (1):
MSTRG.9823

FSD2-interacting component PRDA1 (1):
MSTRG.18495

Component TAC7 (1):
MSTRG.8644

Component TAC9 (3):
MSTRG.10300, MSTRG.26723, MSTRG.5725

Component TAC13 (1):
MSTRG.5609

Component TAC15 (1):
MSTRG.30

Component TAC16 (1):
MSTRG.21220

Component TAC17 (2):
MSTRG.1782, MSTRG.22763

Component TAC18 (1):
MSTRG.12280

Component PRIN2 (2):
MSTRG.2381, MSTRG.622

MapMan bin: RNA biosynthesis > organelle machinery > RNA polymerase activities > plastid-encoded RNA polymerase (PEP) complex > regulatory co-factor components
Identifier: 15.6.1.2.3
Parent bin: RNA biosynthesis > organelle machinery > RNA polymerase activities > plastid-encoded RNA polymerase (PEP) complex
Child terms with annotated genes: RNA biosynthesis > organelle machinery > RNA polymerase activities > plastid-encoded RNA polymerase (PEP) complex > regulatory co-factor components > component TAC5 (1); RNA biosynthesis > organelle machinery > RNA polymerase activities > plastid-encoded RNA polymerase (PEP) complex > regulatory co-factor components > FSD2-interacting component PRDA1 (1); RNA biosynthesis > organelle machinery > RNA polymerase activities > plastid-encoded RNA polymerase (PEP) complex > regulatory co-factor components > component TAC7 (1); RNA biosynthesis > organelle machinery > RNA polymerase activities > plastid-encoded RNA polymerase (PEP) complex > regulatory co-factor components > component TAC9 (3); RNA biosynthesis > organelle machinery > RNA polymerase activities > plastid-encoded RNA polymerase (PEP) complex > regulatory co-factor components > component TAC13 (1); RNA biosynthesis > organelle machinery > RNA polymerase activities > plastid-encoded RNA polymerase (PEP) complex > regulatory co-factor components > component TAC15 (1); RNA biosynthesis > organelle machinery > RNA polymerase activities > plastid-encoded RNA polymerase (PEP) complex > regulatory co-factor components > component TAC16 (1); RNA biosynthesis > organelle machinery > RNA polymerase activities > plastid-encoded RNA polymerase (PEP) complex > regulatory co-factor components > component TAC17 (2); RNA biosynthesis > organelle machinery > RNA polymerase activities > plastid-encoded RNA polymerase (PEP) complex > regulatory co-factor components > component TAC18 (1); RNA biosynthesis > organelle machinery > RNA polymerase activities > plastid-encoded RNA polymerase (PEP) complex > regulatory co-factor components > component PRIN2 (2)
